Organism: Endocarpon pusillum Z07020. Proteins placed by automatic annotation (unreviewed entries).

Member: 4-hydroxybenzoate polyprenyltransferase (EC 2.5.1.39). Genes: EPUS_02465 (U1HNK0)
  an all-trans-polyprenyl diphosphate + 4-hydroxybenzoate = a 4-hydroxy-3-(all-trans-polyprenyl)benzoate + diphosphate [RHEA:44504]

Pathway: terpenoid biosynthesis (secondary metabolite biosynthesis) in Endocarpon pusillum Z07020.
